A KEGG organism pathway
Organism: Enterobacter lignolyticus SCF1 (Prokaryotes > Bacteria > Enterobacteria > Pluralibacter)
Genes are placed on KEGG's reference pathway by orthology. The organism may not use every step.

Genes:
Entcl_2022: glyceraldehyde-3-phosphate dehydrogenase, type I [K00134; EC 1.2.1.12]
Entcl_2214: glyceraldehyde-3-phosphate dehydrogenase, type I [K00134; EC 1.2.1.12]
Entcl_2615: glyceraldehyde-3-phosphate dehydrogenase, type I [K00134; EC 1.2.1.12]

The pathway described above: Pathogenic Escherichia coli infection - Enterobacter lignolyticus SCF1
KEGG pathway esc05130
Class: Human Diseases > Infectious disease: bacterial

Enteropathogenic E. coli (EPEC) and enterohemorrhagic E. coli (EHEC) are closely related pathogenic strains of Escherichia coli. The hallmark of EPEC/EHEC infections is induction of attaching and effacing (A/E) lesions that damage intestinal epithelial cells. The capacity to form A/E lesions is encoded mainly by the locus of enterocyte effacement (LEE) pathogenicity island. Tir, Map, EspF, EspG are known LEE-encoded effector proteins secreted via the type III secretion system, which is also LEE-encoded, into the host cell. EPEC and EHEC Tir's link the extracellular bacterium to the cell cytoskeleton. Map and EspF are involved in mitochondrion membrane permeabilization. EspG interacts with tubulins and stimulates microtubule destabilization. LEE-encoded adhesin or intimin (Eae) is exported via the general secretory pathway to the periplasm, where it is inserted into the outer membrane. In addition to Tir, two potential host cell-carried intimin receptors, beta1 integrin (ITGB1) and nucleolin (NCL), have so far been identified. The distinguishing feature of EHEC is the elaboration of Shiga-like toxin (Stx). Stx cleaves ribosomal RNA, thereby disrupting protein synthesis and killing the intoxicated epithelial or endothelial cells.
